EMBL GEMs Salimicrobium jeotgali MJ3: Exchange and demand reactions
Organism: Salimicrobium jeotgali MJ3
150 reactions.

Boundary reactions, extracellular space, both ways: D-Glucose; H2O; 2-Dehydro-D-gluconate; H+; L-Leucine; 3'-AMP; 3'-cmp; 3'-GMP; 3-Methylbutanoic acid; 3-Oxoadipate; 3'-UMP; 4-Aminobenzoate; 4-Hydroxybenzaldehyde; 4-Hydroxybenzoate; L-Alanine; Chloride; L-alanine-D-glutamate-meso-2,6-diaminoheptanedioate-D-alanine; 5-Methylthio-D-ribose; L Arabinitol; Acetaldehyde; Acetate; Choline; N-Acetylneuraminate; Phosphate; Adenosine; Ammonium; L-Malate; D-Alanyl-D-alanine; L-Cysteine; D-Alanine; L-Glutamine; Glycine; L-Arginine; Cys-Gly; Maltose; Amylose (n=300 repeat units, alpha-1,4-glc); N-Acetyl-D-glucosamine(anhydrous)N-Acetylmuramic acid; Fe3+; L-Lysine; Ornithine; L-Aspartate; Potassium; L-Proline; Methanol; R R 2 3 Butanediol; Butanesulfonate; Butyrate (n-C4:0); Benzaldehyde; Benzoate; Calcium; 1,5-Diaminopentane; Citrate; Magnesium; Mn2+; Co2+; Zinc; Succinate; Formate; Oxalate; CO2; L-Carnitine; Cu2+; O2; L-Glutamate; Cytidine; Deoxyadenosine; Decanoate (n-C10:0); Deoxycytidine; Dodecanoate (n-C12:0); D-Lactate; Deoxyribose; D-Serine; Deoxyuridine; Hexadecenoate (n-C16:1); Octadecanoate (n-C18:0); Octadecenoate (n-C18:1); Tetradecanoate (n-C14:0); Ethanolamine; Ethanol; H2; Fe2+; D-Fructose; Fumarate; Galactitol; Reduced glutathione; D Gluconate; D-Glucarate; D-Glucuronate; D-Glyceraldehyde; Glycine betaine; Glycolate; Glycogen (n=1500 repeat units) (glc alpha 1,4/6 glc); Glycerol; Oxidized glutathione; Hydrogen peroxide; Guanine; Hydrogen sulfide; Protoheme; 4-Hydroxyphenylacetate; Hypoxanthine; Hexanoate (n-C6:0); Taurine; L-Isoleucine; L-Lactate; D-Mannose; Two linked disacharide pentapeptide murein units (uncrosslinked, middle of chain); Two disacharide linked murein units, pentapeptide crosslinked tetrapeptide (A2pm->D-ala) (middle of chain); Two disacharide linked murein units, pentapeptide corsslinked tripeptide (A2pm->A2pm) (middle of chain); Three linked disacharide pentapeptide murein units (uncrosslinked, middle of chain); Three disacharide linked murein units (pentapeptide crosslinked tetrapeptide (A2pm->D-ala) tetrapeptide corsslinked tetrapeptide (A2pm->D-ala)) (middle of chain); Two disacharide linked murein units, tetrapeptide corsslinked tetrapeptide (A2pm->D-ala) (middle of chain); Three disacharide linked murein units (tetrapeptide crosslinked tetrapeptide (A2pm->D-ala) & tetrapeptide corsslinked tetrapeptide (A2pm->D-ala)) (middle of chain); Two linked disacharide pentapeptide and tetrapeptide murein units (uncrosslinked, middle of chain); Two linked disacharide tetrapeptide murein units (uncrosslinked, middle of chain); Two linked disacharide tetrapeptide and tripeptide murein units (uncrosslinked, middle of chain); Two linked disacharide pentapeptide and tripeptide murein units (uncrosslinked, middle of chain); L-Methionine; L Methionine S oxide; D-Mannitol; Undecaprenyl-diphospho-N-acetylmuramoyl-(N-acetylglucosamine)-L-ala-D-glu-meso-2,6-diaminopimeloyl-D-ala-D-ala; Undecaprenyl diphosphate; Methanesulfonate; NMN; Nitrite; Nitrate; Nitric oxide; Uridine; Octanoate (n-C8:0); (R)-Pantothenate; Propionate (n-C3:0); 1-Propanol; Putrescine; Pyruvate; Sulfate; Urate; L-Tryptophan; L-Valine; Raffinose; Spermidine; Urea; Sulfur; Sucrose; Thiamin; Thymidine; Toluene; Trehalose; Undecaprenyl phosphate; Uracil; Xanthine.

Boundary reactions, cytosol, leaves the system: 5'-deoxyribose.